A KEGG organism pathway
Organism: Crateriforma conspicua (Prokaryotes > Bacteria > Planctomycetota > Crateriforma)
Derived from the reference map by orthology, which does not show that the pathway is active here.

## Reaction sequence 1
Step 1: Acetyl-[acyl-carrier protein] + Malonyl-[acyl-carrier protein] => Acetoacetyl-[acp]. Acetyl-[acyl-carrier protein] + Malonyl-[acyl-carrier protein] <=> Acetoacetyl-[acp] + CO2 + Acyl-carrier protein (R04355, EC 2.3.1.179). Catalysed by 3-oxoacyl-[acyl-carrier-protein] synthase II: fabF_1 (Mal65_03290), fabF_3 (Mal65_26670), fabF_4 (Mal65_41260), fabF_5 (Mal65_44330).
Step 2: Acetoacetyl-[acp] <=> (3R)-3-Hydroxybutanoyl-[acyl-carrier protein]. (3R)-3-Hydroxybutanoyl-[acyl-carrier protein] + NADP+ <=> Acetoacetyl-[acp] + NADPH + H+ (R04533, EC 1.1.1.100). Catalysed by 3-oxoacyl-[acyl-carrier protein] reductase: ycdF_1 (Mal65_04900), fabG_1 (Mal65_06880), fabG_3 (Mal65_15800), fabG_5 (Mal65_22000), fabG_6 (Mal65_29880), fabG_8 (Mal65_43070), fabG_9 (Mal65_44310).
Step 3: (3R)-3-Hydroxybutanoyl-[acyl-carrier protein] <=> But-2-enoyl-[acyl-carrier protein]. (3R)-3-Hydroxybutanoyl-[acyl-carrier protein] <=> But-2-enoyl-[acyl-carrier protein] + H2O (R04428, EC 4.2.1.59). Catalysed by 3-hydroxyacyl-[acyl-carrier-protein] dehydratase: fabZ_1 (Mal65_03300), fabZ_2 (Mal65_03320), fabZ_3 (Mal65_08350), fabZ_4 (Mal65_30390).
Step 4: But-2-enoyl-[acyl-carrier protein] <=> Butyryl-[acp]. Butyryl-[acp] + NAD+ <=> But-2-enoyl-[acyl-carrier protein] + NADH + H+ (R04429, EC 1.3.1.9). Catalysed by enoyl-[acyl-carrier protein] reductase I: fabI_1 (Mal65_09580), fabI_2 (Mal65_30400). Alternatively: Butyryl-[acp] + NADP+ <=> But-2-enoyl-[acyl-carrier protein] + NADPH + H+ (R04430, EC 1.3.1.10, 1.3.1.104). Catalysed by enoyl-[acyl-carrier protein] reductase I: fabI_1, fabI_2; enoyl-[acyl-carrier protein] reductase III: fabL (Mal65_35400).
Step 5: Butyryl-[acp] + Malonyl-[acyl-carrier protein] => 3-Oxohexanoyl-[acp]. Butyryl-[acp] + Malonyl-[acyl-carrier protein] <=> 3-Oxohexanoyl-[acp] + CO2 + Acyl-carrier protein (R04952, EC 2.3.1.179). Catalysed by 3-oxoacyl-[acyl-carrier-protein] synthase II: fabF_1, fabF_3, fabF_4, fabF_5.
Step 6: 3-Oxohexanoyl-[acp] <=> (3R)-3-Hydroxyhexanoyl-[acyl-carrier protein]. (3R)-3-Hydroxyhexanoyl-[acyl-carrier protein] + NADP+ <=> 3-Oxohexanoyl-[acp] + NADPH + H+ (R04953, EC 1.1.1.100). Catalysed by 3-oxoacyl-[acyl-carrier protein] reductase: ycdF_1, fabG_1, fabG_3, fabG_5, fabG_6, fabG_8, fabG_9.
Step 7: (3R)-3-Hydroxyhexanoyl-[acyl-carrier protein] <=> trans-Hex-2-enoyl-[acp]. (3R)-3-Hydroxyhexanoyl-[acyl-carrier protein] <=> trans-Hex-2-enoyl-[acp] + H2O (R04954, EC 4.2.1.59). Catalysed by 3-hydroxyacyl-[acyl-carrier-protein] dehydratase: fabZ_1, fabZ_2, fabZ_3, fabZ_4.
Step 8: trans-Hex-2-enoyl-[acp] <=> Hexanoyl-[acp]. Hexanoyl-[acp] + NAD+ <=> trans-Hex-2-enoyl-[acp] + NADH + H+ (R04955, EC 1.3.1.9). Catalysed by enoyl-[acyl-carrier protein] reductase I: fabI_1, fabI_2. Alternatively: Hexanoyl-[acp] + NADP+ <=> trans-Hex-2-enoyl-[acp] + NADPH + H+ (R04956, EC 1.3.1.10, 1.3.1.104). Catalysed by enoyl-[acyl-carrier protein] reductase I: fabI_1, fabI_2; enoyl-[acyl-carrier protein] reductase III: fabL.
Step 9: Hexanoyl-[acp] + Malonyl-[acyl-carrier protein] => 3-Oxooctanoyl-[acp]. Hexanoyl-[acp] + Malonyl-[acyl-carrier protein] <=> 3-Oxooctanoyl-[acp] + CO2 + Acyl-carrier protein (R04957, EC 2.3.1.179). Catalysed by 3-oxoacyl-[acyl-carrier-protein] synthase II: fabF_1, fabF_3, fabF_4, fabF_5.
Step 10: 3-Oxooctanoyl-[acp] <=> (3R)-3-Hydroxyoctanoyl-[acyl-carrier protein]. (3R)-3-Hydroxyoctanoyl-[acyl-carrier protein] + NADP+ <=> 3-Oxooctanoyl-[acp] + NADPH + H+ (R04536, EC 1.1.1.100). Catalysed by 3-oxoacyl-[acyl-carrier protein] reductase: ycdF_1, fabG_1, fabG_3, fabG_5, fabG_6, fabG_8, fabG_9.
Step 11: (3R)-3-Hydroxyoctanoyl-[acyl-carrier protein] <=> trans-Oct-2-enoyl-[acp]. (3R)-3-Hydroxyoctanoyl-[acyl-carrier protein] <=> trans-Oct-2-enoyl-[acp] + H2O (R04537, EC 4.2.1.59). Catalysed by 3-hydroxyacyl-[acyl-carrier-protein] dehydratase: fabZ_1, fabZ_2, fabZ_3, fabZ_4.
Step 12: trans-Oct-2-enoyl-[acp] <=> Octanoyl-[acp]. Octanoyl-[acp] + NAD+ <=> trans-Oct-2-enoyl-[acp] + NADH + H+ (R04958, EC 1.3.1.9). Catalysed by enoyl-[acyl-carrier protein] reductase I: fabI_1, fabI_2. Alternatively: Octanoyl-[acp] + NADP+ <=> trans-Oct-2-enoyl-[acp] + NADPH + H+ (R04959, EC 1.3.1.10, 1.3.1.104). Catalysed by enoyl-[acyl-carrier protein] reductase I: fabI_1, fabI_2; enoyl-[acyl-carrier protein] reductase III: fabL.
Step 13: Octanoyl-[acp] + Malonyl-[acyl-carrier protein] => 3-Oxodecanoyl-[acp]. Octanoyl-[acp] + Malonyl-[acyl-carrier protein] <=> 3-Oxodecanoyl-[acp] + CO2 + Acyl-carrier protein (R04960, EC 2.3.1.179). Catalysed by 3-oxoacyl-[acyl-carrier-protein] synthase II: fabF_1, fabF_3, fabF_4, fabF_5.
Step 14: 3-Oxodecanoyl-[acp] <=> (3R)-3-Hydroxydecanoyl-[acyl-carrier protein]. (3R)-3-Hydroxydecanoyl-[acyl-carrier protein] + NADP+ <=> 3-Oxodecanoyl-[acp] + NADPH (R04534, EC 1.1.1.100). Catalysed by 3-oxoacyl-[acyl-carrier protein] reductase: ycdF_1, fabG_1, fabG_3, fabG_5, fabG_6, fabG_8, fabG_9.
Step 15: (3R)-3-Hydroxydecanoyl-[acyl-carrier protein] <=> trans-Dec-2-enoyl-[acp]. (3R)-3-Hydroxydecanoyl-[acyl-carrier protein] <=> trans-Dec-2-enoyl-[acp] + H2O (R04535, EC 4.2.1.59). Catalysed by 3-hydroxyacyl-[acyl-carrier-protein] dehydratase: fabZ_1, fabZ_2, fabZ_3, fabZ_4.
Step 16: trans-Dec-2-enoyl-[acp] <=> Decanoyl-[acp]. Decanoyl-[acp] + NAD+ <=> trans-Dec-2-enoyl-[acp] + NADH + H+ (R04961, EC 1.3.1.9). Catalysed by enoyl-[acyl-carrier protein] reductase I: fabI_1, fabI_2. Alternatively: Decanoyl-[acp] + NADP+ <=> trans-Dec-2-enoyl-[acp] + NADPH + H+ (R04962, EC 1.3.1.10, 1.3.1.104). Catalysed by enoyl-[acyl-carrier protein] reductase I: fabI_1, fabI_2; enoyl-[acyl-carrier protein] reductase III: fabL.
Step 17: Decanoyl-[acp] + Malonyl-[acyl-carrier protein] => 3-Oxododecanoyl-[acp]. Decanoyl-[acp] + Malonyl-[acyl-carrier protein] <=> 3-Oxododecanoyl-[acp] + CO2 + Acyl-carrier protein (R04963, EC 2.3.1.179). Catalysed by 3-oxoacyl-[acyl-carrier-protein] synthase II: fabF_1, fabF_3, fabF_4, fabF_5.
Step 18: 3-Oxododecanoyl-[acp] <=> (3R)-3-Hydroxydodecanoyl-[acyl-carrier protein]. (3R)-3-Hydroxydodecanoyl-[acyl-carrier protein] + NADP+ <=> 3-Oxododecanoyl-[acp] + NADPH + H+ (R04964, EC 1.1.1.100). Catalysed by 3-oxoacyl-[acyl-carrier protein] reductase: ycdF_1, fabG_1, fabG_3, fabG_5, fabG_6, fabG_8, fabG_9.
Step 19: (3R)-3-Hydroxydodecanoyl-[acyl-carrier protein] <=> trans-Dodec-2-enoyl-[acp]. (3R)-3-Hydroxydodecanoyl-[acyl-carrier protein] <=> trans-Dodec-2-enoyl-[acp] + H2O (R04965, EC 4.2.1.59). Catalysed by 3-hydroxyacyl-[acyl-carrier-protein] dehydratase: fabZ_1, fabZ_2, fabZ_3, fabZ_4.
Step 20: trans-Dodec-2-enoyl-[acp] <=> Dodecanoyl-[acyl-carrier protein]. Dodecanoyl-[acyl-carrier protein] + NAD+ <=> trans-Dodec-2-enoyl-[acp] + NADH + H+ (R04724, EC 1.3.1.9). Catalysed by enoyl-[acyl-carrier protein] reductase I: fabI_1, fabI_2. Alternatively: Dodecanoyl-[acyl-carrier protein] + NADP+ <=> trans-Dodec-2-enoyl-[acp] + NADPH + H+ (R04725, EC 1.3.1.10, 1.3.1.104). Catalysed by enoyl-[acyl-carrier protein] reductase I: fabI_1, fabI_2; enoyl-[acyl-carrier protein] reductase III: fabL.
Step 21: Dodecanoyl-[acyl-carrier protein] + Malonyl-[acyl-carrier protein] => 3-Oxotetradecanoyl-[acp]. Dodecanoyl-[acyl-carrier protein] + Malonyl-[acyl-carrier protein] <=> 3-Oxotetradecanoyl-[acp] + CO2 + Acyl-carrier protein (R04726, EC 2.3.1.179). Catalysed by 3-oxoacyl-[acyl-carrier-protein] synthase II: fabF_1, fabF_3, fabF_4, fabF_5.
Step 22: 3-Oxotetradecanoyl-[acp] <=> (3R)-3-Hydroxytetradecanoyl-[acyl-carrier protein]. (3R)-3-Hydroxytetradecanoyl-[acyl-carrier protein] + NADP+ <=> 3-Oxotetradecanoyl-[acp] + NADPH + H+ (R04566, EC 1.1.1.100). Catalysed by 3-oxoacyl-[acyl-carrier protein] reductase: ycdF_1, fabG_1, fabG_3, fabG_5, fabG_6, fabG_8, fabG_9.
Step 23: (3R)-3-Hydroxytetradecanoyl-[acyl-carrier protein] <=> trans-Tetradec-2-enoyl-[acp]. (3R)-3-Hydroxytetradecanoyl-[acyl-carrier protein] <=> trans-Tetradec-2-enoyl-[acp] + H2O (R04568, EC 4.2.1.59). Catalysed by 3-hydroxyacyl-[acyl-carrier-protein] dehydratase: fabZ_1, fabZ_2, fabZ_3, fabZ_4.
Step 24: trans-Tetradec-2-enoyl-[acp] <=> Tetradecanoyl-[acp]. Tetradecanoyl-[acp] + NAD+ <=> trans-Tetradec-2-enoyl-[acp] + NADH + H+ (R04966, EC 1.3.1.9). Catalysed by enoyl-[acyl-carrier protein] reductase I: fabI_1, fabI_2. Alternatively: Tetradecanoyl-[acp] + NADP+ <=> trans-Tetradec-2-enoyl-[acp] + NADPH + H+ (R04967, EC 1.3.1.10, 1.3.1.104). Catalysed by enoyl-[acyl-carrier protein] reductase I: fabI_1, fabI_2; enoyl-[acyl-carrier protein] reductase III: fabL.
Step 25: Tetradecanoyl-[acp] + Malonyl-[acyl-carrier protein] => 3-Oxohexadecanoyl-[acp]. Tetradecanoyl-[acp] + Malonyl-[acyl-carrier protein] <=> 3-Oxohexadecanoyl-[acp] + CO2 + Acyl-carrier protein (R04968, EC 2.3.1.179). Catalysed by 3-oxoacyl-[acyl-carrier-protein] synthase II: fabF_1, fabF_3, fabF_4, fabF_5.
Step 26: 3-Oxohexadecanoyl-[acp] <=> (3R)-3-Hydroxypalmitoyl-[acyl-carrier protein]. (3R)-3-Hydroxypalmitoyl-[acyl-carrier protein] + NADP+ <=> 3-Oxohexadecanoyl-[acp] + NADPH + H+ (R04543, EC 1.1.1.100). Catalysed by 3-oxoacyl-[acyl-carrier protein] reductase: ycdF_1, fabG_1, fabG_3, fabG_5, fabG_6, fabG_8, fabG_9.
Step 27: (3R)-3-Hydroxypalmitoyl-[acyl-carrier protein] <=> trans-Hexadec-2-enoyl-[acp]. (3R)-3-Hydroxypalmitoyl-[acyl-carrier protein] <=> trans-Hexadec-2-enoyl-[acp] + H2O (R04544, EC 4.2.1.59). Catalysed by 3-hydroxyacyl-[acyl-carrier-protein] dehydratase: fabZ_1, fabZ_2, fabZ_3, fabZ_4.
Step 28: trans-Hexadec-2-enoyl-[acp] <=> Hexadecanoyl-[acp]. Hexadecanoyl-[acp] + NAD+ <=> trans-Hexadec-2-enoyl-[acp] + NADH + H+ (R04969, EC 1.3.1.9). Catalysed by enoyl-[acyl-carrier protein] reductase I: fabI_1, fabI_2. Alternatively: Hexadecanoyl-[acp] + NADP+ <=> trans-Hexadec-2-enoyl-[acp] + NADPH + H+ (R04970, EC 1.3.1.10, 1.3.1.104). Catalysed by enoyl-[acyl-carrier protein] reductase I: fabI_1, fabI_2; enoyl-[acyl-carrier protein] reductase III: fabL.

## Reaction sequence 2 (genes listed for only part of it)
Step 1: Acetyl-CoA <=> Malonyl-CoA. ATP + Acetyl-CoA + HCO3- <=> ADP + Orthophosphate + Malonyl-CoA (R00742, EC 6.4.1.2). Catalysed by acetyl-CoA carboxylase, biotin carboxylase subunit: accC (Mal65_36950); acetyl-CoA carboxylase carboxyl transferase subunit alpha: accA (Mal65_46520); acetyl-CoA carboxylase carboxyl transferase subunit beta: accD (Mal65_12570); acetyl-CoA carboxylase biotin carboxyl carrier protein: accB (Mal65_36960).
Step 2: Malonyl-CoA => Malonyl-[acyl-carrier protein]. Malonyl-CoA + Acyl-carrier protein <=> CoA + Malonyl-[acyl-carrier protein] (R01626, EC 2.3.1.39). Catalysed by [acyl-carrier-protein] S-malonyltransferase: fabD (Mal65_44300).
Step 3: From the substrate of step 1: Acetyl-CoA => Acetyl-[acyl-carrier protein]. Reaction R01624. No gene is listed for this step.
Step 4: Acetyl-[acyl-carrier protein] + Malonyl-[acyl-carrier protein] => Acetoacetyl-[acp]. Reaction R04355 (fabF_1, fabF_3, fabF_4, fabF_5), as in step 1 of reaction sequence 1.
  Alternative to steps 3-4: Acetyl-CoA + Malonyl-[acyl-carrier protein] => Acetoacetyl-[acp]. Acetyl-CoA + Malonyl-[acyl-carrier protein] <=> Acetoacetyl-[acp] + CoA + CO2 (R10707, EC 2.3.1.180). Catalysed by 3-oxoacyl-[acyl-carrier-protein] synthase III: fabH_1 (Mal65_19450), fabH_3 (Mal65_33940).

## Further reactions
  Hexadecanoic acid => Palmitoyl-CoA. ATP + Hexadecanoic acid + CoA <=> AMP + Palmitoyl-CoA + Diphosphate (R01280, EC 6.2.1.3). Catalysed by long-chain-fatty-acid---CoA ligase: lcfB_2 (Mal65_41040).
  Acyl-[acyl-carrier protein] + Malonyl-[acyl-carrier protein] => 3-Oxoacyl-[acyl-carrier protein]. Acyl-[acyl-carrier protein] + Malonyl-[acyl-carrier protein] <=> 3-Oxoacyl-[acyl-carrier protein] + CO2 + Acyl-carrier protein (R02768, EC 2.3.1.179). Catalysed by 3-oxoacyl-[acyl-carrier-protein] synthase II: fabF_1, fabF_3, fabF_4, fabF_5.
  3-Oxoacyl-[acyl-carrier protein] <=> (3R)-3-Hydroxyacyl-[acyl-carrier protein]. (3R)-3-Hydroxyacyl-[acyl-carrier protein] + NADP+ <=> 3-Oxoacyl-[acyl-carrier protein] + NADPH + H+ (R02767, EC 1.1.1.100). Catalysed by 3-oxoacyl-[acyl-carrier protein] reductase: ycdF_1, fabG_1, fabG_3, fabG_5, fabG_6, fabG_8, fabG_9.
  (3R)-3-Hydroxyacyl-[acyl-carrier protein] <=> trans-2,3-Dehydroacyl-[acyl-carrier protein]. (3R)-3-Hydroxyacyl-[acyl-carrier protein] <=> trans-2,3-Dehydroacyl-[acyl-carrier protein] + H2O (R10208, EC 4.2.1.59). Catalysed by 3-hydroxyacyl-[acyl-carrier-protein] dehydratase: fabZ_1, fabZ_2, fabZ_3, fabZ_4.
  trans-2,3-Dehydroacyl-[acyl-carrier protein] <=> Acyl-[acyl-carrier protein]. Acyl-[acyl-carrier protein] + NAD+ <=> trans-2,3-Dehydroacyl-[acyl-carrier protein] + NADH + H+ (R01403, EC 1.3.1.9). Catalysed by enoyl-[acyl-carrier protein] reductase I: fabI_1, fabI_2.
  trans-2,3-Dehydroacyl-[acyl-carrier protein] <=> Acyl-[acyl-carrier protein]. Acyl-[acyl-carrier protein] + NADP+ <=> trans-2,3-Dehydroacyl-[acyl-carrier protein] + NADPH + H+ (R01404, EC 1.3.1.10, 1.3.1.104). Catalysed by enoyl-[acyl-carrier protein] reductase I: fabI_1, fabI_2; enoyl-[acyl-carrier protein] reductase III: fabL.
  Hexadecanoyl-[acp] + Malonyl-[acyl-carrier protein] => 3-Oxostearoyl-[acp]. Hexadecanoyl-[acp] + Malonyl-[acyl-carrier protein] <=> 3-Oxostearoyl-[acp] + Acyl-carrier protein + CO2 (R07762, EC 2.3.1.179). Catalysed by 3-oxoacyl-[acyl-carrier-protein] synthase II: fabF_1, fabF_3, fabF_4, fabF_5.
  3-Oxostearoyl-[acp] <=> (3R)-3-Hydroxyoctadecanoyl-[acyl-carrier protein]. 3-Oxostearoyl-[acp] + NADPH + H+ <=> (3R)-3-Hydroxyoctadecanoyl-[acyl-carrier protein] + NADP+ (R07763, EC 1.1.1.100). Catalysed by 3-oxoacyl-[acyl-carrier protein] reductase: ycdF_1, fabG_1, fabG_3, fabG_5, fabG_6, fabG_8, fabG_9.
  (3R)-3-Hydroxyoctadecanoyl-[acyl-carrier protein] <=> (2E)-Octadecenoyl-[acp]. (3R)-3-Hydroxyoctadecanoyl-[acyl-carrier protein] <=> (2E)-Octadecenoyl-[acp] + H2O (R07764, EC 2.3.1.-, 4.2.1.-). Catalysed by 3-hydroxyacyl-[acyl-carrier-protein] dehydratase: fabZ_1, fabZ_2, fabZ_3, fabZ_4.
  (2E)-Octadecenoyl-[acp] <=> Octadecanoyl-[acyl-carrier protein]. (2E)-Octadecenoyl-[acp] + NADH + H+ <=> Octadecanoyl-[acyl-carrier protein] + NAD+ (R07765, EC 1.3.1.9). Catalysed by enoyl-[acyl-carrier protein] reductase I: fabI_1, fabI_2.
  Long-chain fatty acid => Long-chain acyl-CoA. ATP + Long-chain fatty acid + CoA <=> AMP + Diphosphate + Long-chain acyl-CoA (R00390, EC 6.2.1.3). Catalysed by long-chain-fatty-acid---CoA ligase: lcfB_2.

## Other genes on the map
  acpP_1 (Mal65_03310): Acyl carrier protein [K02078]
  acpP_2 (Mal65_26680): Acyl carrier protein [K02078]
  acpP_3 (Mal65_44320): Acyl carrier protein [K02078]

This pathway is Fatty acid biosynthesis - Crateriforma conspicua.
KEGG pathway ccop00061
Class: Metabolism > Lipid metabolism

## Modules complete in this genome
  beta-Oxidation, acyl-CoA synthesis (M00086)
  Fatty acid biosynthesis, initiation (M00082)
  Fatty acid biosynthesis, elongation (M00083)
